Folate biosynthesis - Anaeromyxobacter sp. Fw109-5
KEGG pathway afw00790
Organism: Anaeromyxobacter sp. Fw109-5 (Prokaryotes > Bacteria > Myxococcota > Anaeromyxobacter)
Genes are placed on KEGG's reference pathway by orthology. The organism may not use every step.
Class: Metabolism > Metabolism of cofactors and vitamins

## PreQ1 biosynthesis, GTP => 7-Aminomethyl-7-deazaguanine (module M00988, complete in this genome)
(1) GTP => Formamidopyrimidine nucleoside triphosphate. GTP + H2O <=> Formamidopyrimidine nucleoside triphosphate (R00428, EC 3.5.4.16). Catalysed by GTP cyclohydrolase IA: Anae109_1888.
(2) Formamidopyrimidine nucleoside triphosphate => 2,5-Diaminopyrimidine nucleoside triphosphate. Formamidopyrimidine nucleoside triphosphate + H2O <=> 2,5-Diaminopyrimidine nucleoside triphosphate + Formate (R05046, EC 3.5.4.16). Catalysed by GTP cyclohydrolase IA: Anae109_1888.
(3) 2,5-Diaminopyrimidine nucleoside triphosphate <=> 2,5-Diamino-6-(5'-triphosphoryl-3',4'-trihydroxy-2'-oxopentyl)-amino-4-oxopyrimidine (R05048, EC 3.5.4.16). Catalysed by GTP cyclohydrolase IA: Anae109_1888.
(4) 2,5-Diamino-6-(5'-triphosphoryl-3',4'-trihydroxy-2'-oxopentyl)-amino-4-oxopyrimidine => 7,8-Dihydroneopterin 3'-triphosphate. 7,8-Dihydroneopterin 3'-triphosphate + H2O <=> 2,5-Diamino-6-(5'-triphosphoryl-3',4'-trihydroxy-2'-oxopentyl)-amino-4-oxopyrimidine (R04639, EC 3.5.4.16). Catalysed by GTP cyclohydrolase IA: Anae109_1888.
(5) 7,8-Dihydroneopterin 3'-triphosphate => 6-Carboxy-5,6,7,8-tetrahydropterin. 7,8-Dihydroneopterin 3'-triphosphate + H2O <=> 6-Carboxy-5,6,7,8-tetrahydropterin + Acetaldehyde + Triphosphate (R09959, EC 4.1.2.50). Catalysed by 6-pyruvoyltetrahydropterin/6-carboxytetrahydropterin synthase: Anae109_1354, Anae109_1887.
(6) 6-Carboxy-5,6,7,8-tetrahydropterin => 7-Carboxy-7-carbaguanine. 6-Carboxy-5,6,7,8-tetrahydropterin <=> 7-Carboxy-7-carbaguanine + Ammonia (R10002, EC 4.3.99.3). Catalysed by 7-carboxy-7-deazaguanine synthase: Anae109_2467.
(7) 7-Carboxy-7-carbaguanine => 7-Cyano-7-carbaguanine. 2 ATP + Ammonia + 7-Carboxy-7-carbaguanine <=> 2 AMP + 2 Diphosphate + 7-Cyano-7-carbaguanine (R09978, EC 6.3.4.20). Catalysed by 7-cyano-7-deazaguanine synthase: Anae109_3919, Anae109_3996.
(8) 7-Cyano-7-carbaguanine => 7-Aminomethyl-7-carbaguanine. 7-Aminomethyl-7-carbaguanine + 2 NADP+ <=> 7-Cyano-7-carbaguanine + 2 NADPH + 2 H+ (R07605, EC 1.7.1.13). Catalysed by 7-cyano-7-deazaguanine reductase: Anae109_0331.

## Further reactions
* 6-(Hydroxymethyl)-7,8-dihydropterin => 6-Hydroxymethyl-7,8-dihydropterin diphosphate. ATP + 6-(Hydroxymethyl)-7,8-dihydropterin <=> AMP + 6-Hydroxymethyl-7,8-dihydropterin diphosphate (R03503, EC 2.7.6.3). Catalysed by 2-amino-4-hydroxy-6-hydroxymethyldihydropteridine diphosphokinase: Anae109_0357.
* 6-(Hydroxymethyl)-7,8-dihydropterin => Dihydropteroate. 6-(Hydroxymethyl)-7,8-dihydropterin + 4-Aminobenzoate <=> Dihydropteroate + H2O (R03066, EC 2.5.1.15). Catalysed by dihydropteroate synthase: Anae109_2337.
* 6-Hydroxymethyl-7,8-dihydropterin diphosphate => Dihydropteroate. 6-Hydroxymethyl-7,8-dihydropterin diphosphate + 4-Aminobenzoate <=> Diphosphate + Dihydropteroate (R03067, EC 2.5.1.15). Catalysed by dihydropteroate synthase: Anae109_2337.
* Dihydropteroate => Dihydrofolate. ATP + Dihydropteroate + L-Glutamate <=> ADP + Orthophosphate + Dihydrofolate (R02237, EC 6.3.2.12, 6.3.2.17). Catalysed by dihydrofolate synthase / folylpolyglutamate synthase: Anae109_2510.
* GTP => 2,5-Diamino-6-(5-phospho-D-ribosylamino)pyrimidin-4(3H)-one. GTP + 4 H2O <=> Formate + 2,5-Diamino-6-(5-phospho-D-ribosylamino)pyrimidin-4(3H)-one + 2 Orthophosphate (R00425, EC 3.5.4.25). Catalysed by GTP cyclohydrolase II: Anae109_2140; 3,4-dihydroxy 2-butanone 4-phosphate synthase / GTP cyclohydrolase II: Anae109_2729.
* 7,8-Dihydroneopterin 3'-triphosphate => 6-Pyruvoyltetrahydropterin. 7,8-Dihydroneopterin 3'-triphosphate <=> 6-Pyruvoyltetrahydropterin + Triphosphate (R04286, EC 4.2.3.12). Catalysed by 6-pyruvoyltetrahydropterin/6-carboxytetrahydropterin synthase: Anae109_1354, Anae109_1887.
* Tetrahydrofolate <=> THF-L-glutamate. ATP + Tetrahydrofolate + L-Glutamate <=> ADP + Orthophosphate + THF-L-glutamate (R00942, EC 6.3.2.17). Catalysed by dihydrofolate synthase / folylpolyglutamate synthase: Anae109_2510.
* Tetrahydrobiopterin => 4a-Hydroxytetrahydrobiopterin. L-Phenylalanine + Tetrahydrobiopterin + Oxygen <=> L-Tyrosine + 4a-Hydroxytetrahydrobiopterin (R07211, EC 1.14.16.1). Catalysed by phenylalanine-4-hydroxylase: Anae109_2753.
* 4a-Hydroxytetrahydrobiopterin => Dihydrobiopterin. 4a-Hydroxytetrahydrobiopterin <=> Dihydrobiopterin + H2O (R04734, EC 4.2.1.96). Catalysed by 4a-hydroxytetrahydrobiopterin dehydratase: Anae109_0401.
* 7,8-Dihydrobiopterin => Tetrahydrobiopterin. Tetrahydrobiopterin + NADP+ <=> 7,8-Dihydrobiopterin + NADPH + H+ (R11765, EC 1.5.1.33). Catalysed by pteridine reductase: Anae109_3588.
* Chorismate => 4-Amino-4-deoxychorismate. Chorismate + L-Glutamine <=> 4-Amino-4-deoxychorismate + L-Glutamate (R01716, EC 2.6.1.85). Catalysed by para-aminobenzoate synthetase / 4-amino-4-deoxychorismate lyase: Anae109_1629.
* 4-Amino-4-deoxychorismate => 4-Aminobenzoate. 4-Amino-4-deoxychorismate <=> 4-Aminobenzoate + Pyruvate (R05553, EC 4.1.3.38). Catalysed by para-aminobenzoate synthetase / 4-amino-4-deoxychorismate lyase: Anae109_1629.
* Biopterin => Tetrahydrobiopterin. Tetrahydrobiopterin + 2 NADP+ <=> Biopterin + 2 NADPH + 2 H+ (R01812, EC 1.5.1.33). Catalysed by pteridine reductase: Anae109_3588.
* 5,6,7,8-Tetrahydromethanopterin => Tetrahydrosarcinapterin. ATP + 5,6,7,8-Tetrahydromethanopterin + L-Glutamate <=> ADP + Orthophosphate + Tetrahydrosarcinapterin (R09594, EC 6.3.2.33). Catalysed by tetrahydromethanopterin:alpha-L-glutamate ligase: Anae109_2113.
* Biopterin => 7,8-Dihydrobiopterin. 7,8-Dihydrobiopterin + NADP+ <=> Biopterin + NADPH + H+ (R12644, EC 1.5.1.33). Catalysed by pteridine reductase: Anae109_3588.
* THF-polyglutamate <=> THF-polyglutamate. ATP + THF-polyglutamate(n) + L-Glutamate <=> ADP + Orthophosphate + THF-polyglutamate(n+1) (R04241, EC 6.3.2.17). Catalysed by dihydrofolate synthase / folylpolyglutamate synthase: Anae109_2510.

## Other genes on the map
* Anae109_0859: molybdenum cofactor biosynthesis protein
* Anae109_1990: molybdenum cofactor biosynthesis protein
* Anae109_0472: molybdenum cofactor biosynthesis protein

## Modules complete in this genome
* PreQ1 biosynthesis, GTP => 7-Aminomethyl-7-deazaguanine (M00988)
